[NiFe] hydrogenase maturation in Dictyobacter aurantiacus

Class: Protein modification. Proteins placed by automatic annotation (unreviewed entries).

Member. Genes: KDAU_57980 (A0A401ZNM2)
  C-terminal L-cysteinyl-[HypE protein] + carbamoyl phosphate + ATP + H2O = C-terminal S-carboxamide-L-cysteinyl-[HypE protein] + AMP + phosphate + diphosphate + H(+) [RHEA:55636]
